DNA replication - Cloacibacillus porcorum
KEGG pathway cpor03030
Organism: Cloacibacillus porcorum (Prokaryotes > Bacteria > Synergistota > Cloacibacillus)
Projected from a reference pathway through KEGG orthologs, so not all of it need apply to this organism.
Class: Genetic Information Processing > Replication and repair

## Genes
  BED41_15185: hypothetical protein [K02342; EC 2.7.7.7]
  BED41_06585: DNA polymerase III subunit alpha [K02337; EC 2.7.7.7]
  BED41_06580: DNA polymerase III, subunit gamma and tau [K02343; EC 2.7.7.7]
  BED41_09535: hypothetical protein [K02341; EC 2.7.7.7]
  BED41_00010: DNA polymerase III subunit beta [K02338; EC 2.7.7.7]
  BED41_12690: replicative DNA helicase [K02314; EC 5.6.2.3]
  BED41_05845: DNA primase [K02316; EC 2.7.7.101]
  BED41_12710: single-stranded DNA-binding protein [K03111]
  BED41_12955: ribonuclease H [K03469; EC 3.1.26.4]
  BED41_09105: ribonuclease HII [K03470; EC 3.1.26.4]
  BED41_06530: hypothetical protein [K02335; EC 2.7.7.7]
  BED41_06840: DNA ligase (NAD(+)) LigA [K01972; EC 6.5.1.2]
